CTP biosynthesis via de novo pathway in Thecamonas trahens ATCC 50062

Class: Pyrimidine metabolism. Proteins placed by automatic annotation (unreviewed entries).

Sub-pathway: CTP from UDP
Step 2 of 2: CTP synthase (glutamine hydrolyzing) (EC 6.3.4.2). Genes: AMSG_03894 (A0A0L0D5P1)
  UTP + L-glutamine + ATP + H2O = CTP + L-glutamate + ADP + phosphate + 2 H(+) [RHEA:26426]
